A KEGG organism pathway
Organism: Citrobacter koseri (Prokaryotes > Bacteria > Enterobacteria > Citrobacter)
Genes are placed on KEGG's reference pathway by orthology. The organism may not use every step.

Reactions
Trinitrotoluene => 4-Hydroxylamino-2,6-dinitrotoluene. Trinitrotoluene + 2 NADPH + 2 H+ <=> 4-Hydroxylamino-2,6-dinitrotoluene + 2 NADP+ + H2O (R08014, EC 1.-.-.-). Catalysed by nitroreductase: CKO_02256; nitroreductase / dihydropteridine reductase: CKO_02596; N-ethylmaleimide reductase: CKO_01662.
2,4-Diamino-6-nitrotoluene <=> 2,4-Diamino-6-hydroxylaminotoluene (R08034, EC 1.12.99.6). Catalysed by hydrogenase large subunit: CKO_04388; hydrogenase small subunit: CKO_04391.
Trinitrotoluene => 4-Hydroxylamino-2,6-dinitrotoluene. Trinitrotoluene + 2 NADH + 2 H+ <=> 4-Hydroxylamino-2,6-dinitrotoluene + 2 NAD+ + H2O (R08017, EC 1.-.-.-). Catalysed by nitroreductase: CKO_02256; nitroreductase / dihydropteridine reductase: CKO_02596; N-ethylmaleimide reductase: CKO_01662.
Trinitrotoluene => 2-Hydroxylamino-4,6-dinitrotoluene. Trinitrotoluene + 2 NADH + 2 H+ <=> 2-Hydroxylamino-4,6-dinitrotoluene + 2 NAD+ + H2O (R08042, EC 1.-.-.-). Catalysed by nitroreductase: CKO_02256; nitroreductase / dihydropteridine reductase: CKO_02596; N-ethylmaleimide reductase: CKO_01662.

This pathway is Nitrotoluene degradation - Citrobacter koseri.
KEGG pathway cko00633
Class: Metabolism > Xenobiotics biodegradation and metabolism
